Phosphatidylglycerol biosynthesis in Paenibacillus terrae

Class: Phospholipid metabolism. Proteins placed by automatic annotation (unreviewed entries).

Sub-pathway: phosphatidylglycerol from CDP-diacylglycerol
Step 1 of 2: CDP-diacylglycerol--glycerol-3-phosphate 1-phosphatidyltransferase (EC 2.7.8.5). Genes: QD47_03485 (A0A0D7X6N1)
  a CDP-1,2-diacyl-sn-glycerol + sn-glycerol 3-phosphate = a 1,2-diacyl-sn-glycero-3-phospho-(1'-sn-glycero-3'-phosphate) + CMP + H(+) [RHEA:12593]
